Organism: Triticum dicoccoides
Source: MapMan bin assignment (PLAZA 5.0)

Genes assigned to this bin (3):
- TRIDC3AG006410
- TRIDC3BG008660
- TRIDC5AG062020

MapMan bin: Protein modification > targeting peptide maturation > plastid > plastidial protease (EGY)
Identifier: 18.11.3.1
Parent bin: Protein modification > targeting peptide maturation > plastid
